# TRIUR3_11978 targets (part 2 of 2)

Organism: Triticum urartu
Source: PlantRegMap
Method: promoter scan with the factor's binding motif, no further support

Genes with the motif in their promoter, continued:
TRIUR3_04968, TRIUR3_27587, TRIUR3_15330, TRIUR3_21081, TRIUR3_16276, TRIUR3_07282, TRIUR3_33495, TRIUR3_18911, TRIUR3_30489, TRIUR3_23408, TRIUR3_20151, TRIUR3_06094, TRIUR3_12094, TRIUR3_15911, TRIUR3_04753, TRIUR3_15303, TRIUR3_22378, TRIUR3_01238, TRIUR3_33053, TRIUR3_31541, TRIUR3_15352, TRIUR3_18413, TRIUR3_28529, TRIUR3_02743, TRIUR3_12508,
TRIUR3_16690, TRIUR3_09802, TRIUR3_33851, TRIUR3_34179, TRIUR3_19319, TRIUR3_16458, TRIUR3_05108, TRIUR3_34686, TRIUR3_10839, TRIUR3_06768, TRIUR3_15941, TRIUR3_27539, TRIUR3_11540, TRIUR3_14018, TRIUR3_33346, TRIUR3_15930, TRIUR3_28416, TRIUR3_31807, TRIUR3_17069, TRIUR3_05267, TRIUR3_20044, TRIUR3_19224, TRIUR3_11899, TRIUR3_35009, TRIUR3_16581,
TRIUR3_05594, TRIUR3_14506, TRIUR3_17489, TRIUR3_29256, TRIUR3_35075, TRIUR3_30573, TRIUR3_11220, TRIUR3_12063, TRIUR3_13895, TRIUR3_29834, TRIUR3_08821, TRIUR3_35128, TRIUR3_29780, TRIUR3_19718, TRIUR3_10104, TRIUR3_02016, TRIUR3_07771, TRIUR3_27393, TRIUR3_33005, TRIUR3_26593, TRIUR3_25154, TRIUR3_20492, TRIUR3_16688, EPlTURG00000001541, TRIUR3_14152,
TRIUR3_14387, TRIUR3_01993, TRIUR3_19829, EPlTURG00000001789, TRIUR3_00319, TRIUR3_18713, TRIUR3_03050, TRIUR3_22993, TRIUR3_07953, TRIUR3_29483, TRIUR3_14238, TRIUR3_05944, TRIUR3_18493, TRIUR3_14794, TRIUR3_14970, TRIUR3_25361, TRIUR3_29269, TRIUR3_10194, TRIUR3_15038, TRIUR3_04682, TRIUR3_19218, TRIUR3_25310, TRIUR3_27588, TRIUR3_22736, TRIUR3_09313,
TRIUR3_11663, TRIUR3_01974, TRIUR3_30875, TRIUR3_33309, TRIUR3_29069, TRIUR3_24119, TRIUR3_25474, TRIUR3_06612, TRIUR3_19389, TRIUR3_23007, TRIUR3_13550, TRIUR3_22010, TRIUR3_04251, TRIUR3_12489, TRIUR3_17726, TRIUR3_19825, TRIUR3_32579, TRIUR3_16227, TRIUR3_25836, TRIUR3_06437, TRIUR3_06863, TRIUR3_33625, TRIUR3_28442, TRIUR3_08389, TRIUR3_08337,
TRIUR3_13917, TRIUR3_27695, TRIUR3_06720, TRIUR3_06279, TRIUR3_05498, TRIUR3_07164, TRIUR3_28226, TRIUR3_16963, TRIUR3_15940, TRIUR3_33629, TRIUR3_03403, TRIUR3_30426, TRIUR3_33348, TRIUR3_05531, TRIUR3_06197, TRIUR3_21249, TRIUR3_00584, TRIUR3_00485, TRIUR3_06073, TRIUR3_29282, TRIUR3_33723, TRIUR3_09061, TRIUR3_24046, TRIUR3_11523, TRIUR3_21373,
TRIUR3_17393, TRIUR3_20693, TRIUR3_11763, TRIUR3_26524, TRIUR3_22679, EPlTURG00000001125, TRIUR3_13141, TRIUR3_09712, TRIUR3_28204, TRIUR3_18886, TRIUR3_01447, TRIUR3_34162, TRIUR3_19020, TRIUR3_11977, TRIUR3_30531, TRIUR3_10648, TRIUR3_04250, TRIUR3_33388, TRIUR3_11495, TRIUR3_24431, TRIUR3_07324, TRIUR3_04274, TRIUR3_12735, TRIUR3_01234, TRIUR3_14321,
TRIUR3_29789, TRIUR3_09765, TRIUR3_34093, TRIUR3_20206, TRIUR3_11201, TRIUR3_20464, TRIUR3_21489, TRIUR3_14647, TRIUR3_27833, TRIUR3_30085, EPlTURG00000000421, TRIUR3_06488, TRIUR3_27412, TRIUR3_09447, TRIUR3_11330, TRIUR3_33431, TRIUR3_17647, TRIUR3_13783, TRIUR3_33400, TRIUR3_29572, TRIUR3_02931, TRIUR3_08990, TRIUR3_31296, TRIUR3_15557, TRIUR3_21309,
TRIUR3_11627, EPlTURG00000001067, TRIUR3_02745, TRIUR3_23569, TRIUR3_00662, TRIUR3_11760, TRIUR3_12871, TRIUR3_21901, TRIUR3_27689, TRIUR3_24797, TRIUR3_05331, TRIUR3_03969, TRIUR3_14153, TRIUR3_29468, TRIUR3_06670, TRIUR3_35132, TRIUR3_34261, TRIUR3_08332, TRIUR3_05240, TRIUR3_15687, TRIUR3_19656, TRIUR3_02412, TRIUR3_13710, TRIUR3_25215, TRIUR3_07768,
TRIUR3_21087, TRIUR3_06001, TRIUR3_25926, TRIUR3_22423, TRIUR3_09649, TRIUR3_24989, TRIUR3_07914, TRIUR3_24007, EPlTURG00000000946, TRIUR3_11577, TRIUR3_33552, TRIUR3_11535, TRIUR3_26502, TRIUR3_10413, TRIUR3_14162, TRIUR3_18666, TRIUR3_32018, TRIUR3_12441, TRIUR3_03566, TRIUR3_18743, TRIUR3_06839, TRIUR3_28991, TRIUR3_32863, TRIUR3_25912, TRIUR3_30584,
TRIUR3_02513, TRIUR3_17382, TRIUR3_02147, TRIUR3_30013, TRIUR3_09316, TRIUR3_18813, TRIUR3_17032, TRIUR3_09176, EPlTURG00000000428, TRIUR3_04704, TRIUR3_09157, TRIUR3_26358, EPlTURG00000001855, TRIUR3_15694, TRIUR3_28819, TRIUR3_19088, TRIUR3_09520, TRIUR3_33167, TRIUR3_33073, TRIUR3_10000, TRIUR3_31233, TRIUR3_01342, TRIUR3_28741, TRIUR3_26282, TRIUR3_17007,
TRIUR3_03868, TRIUR3_19257, TRIUR3_02614, TRIUR3_08745, TRIUR3_34197, TRIUR3_30654, TRIUR3_32629, TRIUR3_16881, TRIUR3_07950, TRIUR3_16689, TRIUR3_28966, TRIUR3_18077, TRIUR3_33051, TRIUR3_03948, TRIUR3_01489, TRIUR3_11420, TRIUR3_22806, TRIUR3_17223, TRIUR3_04561, TRIUR3_31404, TRIUR3_28548, TRIUR3_12927, TRIUR3_06855, TRIUR3_00281, TRIUR3_07223,
TRIUR3_32721, TRIUR3_18867, TRIUR3_32460, TRIUR3_22887, TRIUR3_13442, TRIUR3_28382, TRIUR3_02214, TRIUR3_31070, TRIUR3_04554, TRIUR3_26779, TRIUR3_20744, TRIUR3_18741, TRIUR3_15864, TRIUR3_29994, TRIUR3_08529, TRIUR3_35215, TRIUR3_07471, TRIUR3_04067, TRIUR3_18211, TRIUR3_33101, TRIUR3_08953, TRIUR3_35318, TRIUR3_09088, TRIUR3_02227, TRIUR3_27529,
TRIUR3_01184, TRIUR3_01187, TRIUR3_35191, TRIUR3_29584, TRIUR3_31631, TRIUR3_08449, TRIUR3_29896, TRIUR3_27129, TRIUR3_15574, TRIUR3_15892, TRIUR3_12815, TRIUR3_26666, TRIUR3_14410, TRIUR3_11630, TRIUR3_02036, TRIUR3_34678, TRIUR3_13741, TRIUR3_22774, TRIUR3_18405, TRIUR3_30487, TRIUR3_28356, TRIUR3_16348, TRIUR3_26925, TRIUR3_08610, TRIUR3_23616,
TRIUR3_18967, TRIUR3_34102, TRIUR3_26356, TRIUR3_09010, TRIUR3_05157, TRIUR3_00171, TRIUR3_11372, TRIUR3_23079, TRIUR3_10345, TRIUR3_17041, TRIUR3_35446, TRIUR3_17379, TRIUR3_00480, TRIUR3_33253, TRIUR3_35440, TRIUR3_28886, TRIUR3_11970, TRIUR3_23512, TRIUR3_16739, TRIUR3_01757, TRIUR3_02423, TRIUR3_17051, TRIUR3_29810, TRIUR3_03204, TRIUR3_30656,
TRIUR3_03289, TRIUR3_01486, TRIUR3_17700, TRIUR3_28994, TRIUR3_26115, TRIUR3_04091, TRIUR3_28117, TRIUR3_07381, TRIUR3_04577, TRIUR3_09725, TRIUR3_29933, EPlTURG00000002132, TRIUR3_32006, TRIUR3_19116, TRIUR3_31115, TRIUR3_19794, TRIUR3_13877, TRIUR3_28759, TRIUR3_33453, TRIUR3_20407, TRIUR3_09997, TRIUR3_17993, TRIUR3_22849, TRIUR3_08385, TRIUR3_02222,
TRIUR3_21660, TRIUR3_10717, TRIUR3_35149, TRIUR3_16501, TRIUR3_27228, TRIUR3_19749, TRIUR3_27019, TRIUR3_13955, TRIUR3_26499, TRIUR3_26275, TRIUR3_09911, TRIUR3_02049, TRIUR3_03464, TRIUR3_25877, TRIUR3_27479, TRIUR3_12239, TRIUR3_30383, TRIUR3_05743, TRIUR3_20056, TRIUR3_13998, TRIUR3_29482, TRIUR3_15128, TRIUR3_21420, TRIUR3_22998, TRIUR3_00933,
TRIUR3_30571, TRIUR3_19398, TRIUR3_10281, TRIUR3_35393, TRIUR3_15478, TRIUR3_04609, TRIUR3_08923, TRIUR3_00214, TRIUR3_32101, TRIUR3_09212, EPlTURG00000002331, TRIUR3_21241, TRIUR3_12935, TRIUR3_15360, TRIUR3_03954, TRIUR3_12081, TRIUR3_31694, TRIUR3_04372, TRIUR3_23654, TRIUR3_17710, TRIUR3_15162, TRIUR3_03451, TRIUR3_02101, TRIUR3_35030, TRIUR3_01150,
TRIUR3_24637, TRIUR3_10289, TRIUR3_03245, TRIUR3_12069, TRIUR3_11334, TRIUR3_33307, TRIUR3_29475, TRIUR3_10181, TRIUR3_20379, TRIUR3_27329, TRIUR3_07059, TRIUR3_13959, TRIUR3_29782, TRIUR3_15548, TRIUR3_20327, TRIUR3_06249, TRIUR3_25200, TRIUR3_11916, TRIUR3_13113, TRIUR3_04196, TRIUR3_16149, TRIUR3_01101, TRIUR3_29064, TRIUR3_00371, EPlTURG00000000351,
TRIUR3_00846, TRIUR3_18109, TRIUR3_25105, TRIUR3_33165, TRIUR3_11708, TRIUR3_08347, TRIUR3_13292, TRIUR3_15281, TRIUR3_09872, TRIUR3_13532, TRIUR3_09293, TRIUR3_24808, TRIUR3_14489, TRIUR3_30485, TRIUR3_13638, TRIUR3_13964, TRIUR3_16211, TRIUR3_07311, TRIUR3_10326, TRIUR3_31685, TRIUR3_06131, TRIUR3_08689, TRIUR3_33075, TRIUR3_05479, TRIUR3_16627,
TRIUR3_26507, TRIUR3_00750, TRIUR3_21614, TRIUR3_12614, TRIUR3_11409, TRIUR3_24138, TRIUR3_26361, TRIUR3_23853, TRIUR3_09905, TRIUR3_30590, TRIUR3_25359, TRIUR3_31805, TRIUR3_31010, TRIUR3_34677, TRIUR3_09650, TRIUR3_20941, TRIUR3_29680, TRIUR3_24951, TRIUR3_07057, TRIUR3_25278, TRIUR3_25230, TRIUR3_21096, TRIUR3_29901, TRIUR3_32411, TRIUR3_03159,
TRIUR3_33948, TRIUR3_18596, TRIUR3_23818, TRIUR3_19027, TRIUR3_20131, TRIUR3_31740, TRIUR3_30198, TRIUR3_13726, TRIUR3_22626, TRIUR3_12141, TRIUR3_34918, TRIUR3_22380, TRIUR3_07631, TRIUR3_19894, TRIUR3_08896, TRIUR3_15602, TRIUR3_19853, TRIUR3_04663, TRIUR3_02856, TRIUR3_26313, TRIUR3_34637, TRIUR3_33312, TRIUR3_30539, TRIUR3_30896, TRIUR3_31361,
TRIUR3_13535, TRIUR3_13883, TRIUR3_32814, TRIUR3_05617, TRIUR3_35401, TRIUR3_27955, TRIUR3_05865, TRIUR3_14911, TRIUR3_25224, TRIUR3_21029, TRIUR3_28290, TRIUR3_03915, TRIUR3_34266, TRIUR3_26321, TRIUR3_05188, TRIUR3_26159, TRIUR3_14977, TRIUR3_32216, TRIUR3_15487, TRIUR3_16039, TRIUR3_13227, TRIUR3_35442, TRIUR3_16956, TRIUR3_09323, TRIUR3_24011,
TRIUR3_29882, TRIUR3_06971, TRIUR3_09579, TRIUR3_27261, TRIUR3_06525, TRIUR3_09588, TRIUR3_05920, TRIUR3_04112, TRIUR3_03067, EPlTURG00000000425, TRIUR3_16289, TRIUR3_21548, TRIUR3_29178, TRIUR3_24516, TRIUR3_34302, TRIUR3_24163, TRIUR3_14093, TRIUR3_11738, TRIUR3_04341, EPlTURG00000001279, TRIUR3_34374, TRIUR3_09345, TRIUR3_00999, TRIUR3_21397, TRIUR3_22384,
TRIUR3_06798, TRIUR3_20802, TRIUR3_07239, TRIUR3_25456, TRIUR3_33954, TRIUR3_21490, TRIUR3_00421, TRIUR3_00474, TRIUR3_04999, TRIUR3_05376, TRIUR3_17131, TRIUR3_22751, TRIUR3_13729, TRIUR3_14154, EPlTURG00000002516, TRIUR3_07731, TRIUR3_31286, TRIUR3_16586, TRIUR3_26171, TRIUR3_13315, TRIUR3_15795, TRIUR3_18560, TRIUR3_05254, TRIUR3_04292, TRIUR3_09333,
TRIUR3_15221, TRIUR3_31667, TRIUR3_17250, TRIUR3_06983, TRIUR3_26882, TRIUR3_03127, TRIUR3_24597, TRIUR3_29321, TRIUR3_29748, TRIUR3_35396, TRIUR3_06301, TRIUR3_01968, TRIUR3_14340, TRIUR3_24736, TRIUR3_14174, TRIUR3_14531, TRIUR3_05363, TRIUR3_05141, TRIUR3_28935, TRIUR3_26461, TRIUR3_11231, TRIUR3_19388, TRIUR3_14556, TRIUR3_30149, TRIUR3_04691,
TRIUR3_04760, TRIUR3_14186, TRIUR3_16160, TRIUR3_03991, TRIUR3_14675, TRIUR3_34095, TRIUR3_14546, TRIUR3_25582, TRIUR3_27350, TRIUR3_20286, TRIUR3_33650, TRIUR3_32857, TRIUR3_15299, TRIUR3_01701, TRIUR3_04139, TRIUR3_05217, TRIUR3_01789, TRIUR3_33129, TRIUR3_33715, TRIUR3_02085, TRIUR3_33110, TRIUR3_05573, TRIUR3_04733, TRIUR3_23123, TRIUR3_11264,
TRIUR3_32832, TRIUR3_08651, TRIUR3_34496, TRIUR3_26629, TRIUR3_27199, TRIUR3_09542, TRIUR3_13865, TRIUR3_16048, TRIUR3_24102, TRIUR3_11386, TRIUR3_16141, TRIUR3_21389, TRIUR3_08963, TRIUR3_27029, TRIUR3_29863, TRIUR3_08183, TRIUR3_31157, TRIUR3_12591, TRIUR3_10412, TRIUR3_20061, TRIUR3_34434, TRIUR3_32295, TRIUR3_13484, EPlTURG00000001158, TRIUR3_10930,
TRIUR3_17253, TRIUR3_15981, TRIUR3_00973, TRIUR3_06479, EPlTURG00000001367, TRIUR3_21076, TRIUR3_24263, TRIUR3_22496, TRIUR3_12383, TRIUR3_17784, TRIUR3_25923, TRIUR3_26814, TRIUR3_22346, TRIUR3_08372, TRIUR3_32144, TRIUR3_21384, TRIUR3_31066, TRIUR3_12438, TRIUR3_25369, TRIUR3_24143, TRIUR3_16394, TRIUR3_21986, TRIUR3_23658, TRIUR3_01593, TRIUR3_13543,
TRIUR3_32658, TRIUR3_08188, TRIUR3_14332, TRIUR3_07399, TRIUR3_10586, TRIUR3_13948, TRIUR3_03046, TRIUR3_17635, TRIUR3_28995, TRIUR3_16523, TRIUR3_26469, TRIUR3_33906, TRIUR3_15643, TRIUR3_19559, TRIUR3_03980, TRIUR3_25443, TRIUR3_34877, TRIUR3_26362, TRIUR3_10168, TRIUR3_30319, TRIUR3_35070, TRIUR3_22216, TRIUR3_12371, TRIUR3_26404, TRIUR3_19590,
TRIUR3_05149, TRIUR3_14404, TRIUR3_30510, TRIUR3_16530, TRIUR3_22387, TRIUR3_14951, TRIUR3_04334, TRIUR3_23315, TRIUR3_09679, TRIUR3_14021, TRIUR3_22815, TRIUR3_05161, TRIUR3_24439, TRIUR3_03660, TRIUR3_20109, TRIUR3_24843, TRIUR3_33993, TRIUR3_06946, TRIUR3_28610, TRIUR3_29015, TRIUR3_06635, TRIUR3_10232, TRIUR3_30737, TRIUR3_01755, TRIUR3_32760,
TRIUR3_03626, TRIUR3_02682, TRIUR3_16629, TRIUR3_14588, TRIUR3_09494, TRIUR3_03292, TRIUR3_06678, TRIUR3_23153, TRIUR3_02421, TRIUR3_28460, TRIUR3_01343, TRIUR3_18003, TRIUR3_24838, TRIUR3_26411, TRIUR3_24058, TRIUR3_18716, TRIUR3_23066, TRIUR3_03254, TRIUR3_14997, TRIUR3_19292, TRIUR3_22655, TRIUR3_29335, TRIUR3_31954, TRIUR3_33196, TRIUR3_11969,
TRIUR3_03387, TRIUR3_26538, TRIUR3_23534, TRIUR3_20679, TRIUR3_08777, TRIUR3_05640, TRIUR3_06233, TRIUR3_11623, TRIUR3_00269, EPlTURG00000002485, TRIUR3_28020, TRIUR3_28555, TRIUR3_25970, TRIUR3_08654, TRIUR3_02885, TRIUR3_21779, TRIUR3_22275, TRIUR3_05116, TRIUR3_30805, TRIUR3_26848, TRIUR3_09772, TRIUR3_12026, TRIUR3_07370, TRIUR3_05377, TRIUR3_00710,
TRIUR3_03895, TRIUR3_06400, TRIUR3_09098, TRIUR3_29942, TRIUR3_20591, TRIUR3_29892, TRIUR3_05003, TRIUR3_33988, TRIUR3_17140, TRIUR3_17715, TRIUR3_19109, TRIUR3_09962, TRIUR3_26517, TRIUR3_20081, TRIUR3_28818, TRIUR3_05786, TRIUR3_12872, TRIUR3_31920, TRIUR3_12205, TRIUR3_04553, TRIUR3_04177, TRIUR3_00893, TRIUR3_29313, TRIUR3_05779, TRIUR3_32837,
TRIUR3_28724, TRIUR3_17214, TRIUR3_03317, TRIUR3_04447, TRIUR3_05733, TRIUR3_17205, TRIUR3_21733, TRIUR3_17423, TRIUR3_32498, TRIUR3_02061, TRIUR3_02013, TRIUR3_15177, TRIUR3_32771, TRIUR3_13335, TRIUR3_01143, TRIUR3_04427, TRIUR3_17498, TRIUR3_13916, TRIUR3_34568, TRIUR3_14853, TRIUR3_06657, TRIUR3_02875, TRIUR3_01116, TRIUR3_23992, TRIUR3_06051,
TRIUR3_16144, TRIUR3_04444, TRIUR3_26492, TRIUR3_14554, TRIUR3_24362, TRIUR3_03910, TRIUR3_12749, TRIUR3_13164, TRIUR3_34373, TRIUR3_02981, TRIUR3_04764, TRIUR3_32189, TRIUR3_16093, TRIUR3_31782, TRIUR3_13692, TRIUR3_15301, TRIUR3_14578, TRIUR3_21034, TRIUR3_06909, TRIUR3_22730, TRIUR3_28798, TRIUR3_22244, TRIUR3_09896, TRIUR3_08114, TRIUR3_32448,
TRIUR3_20334, TRIUR3_10218, TRIUR3_33623, TRIUR3_05857, TRIUR3_23331, TRIUR3_18627, TRIUR3_14105, TRIUR3_25227, TRIUR3_12532, TRIUR3_00201, TRIUR3_08058, TRIUR3_09060, TRIUR3_07117, TRIUR3_09939, TRIUR3_28214, TRIUR3_27909, TRIUR3_19536, TRIUR3_28972, TRIUR3_30080, TRIUR3_16345, TRIUR3_25101, TRIUR3_10393, TRIUR3_10215, TRIUR3_24844, TRIUR3_26770,
TRIUR3_29018, TRIUR3_25499, TRIUR3_28614, TRIUR3_12938, TRIUR3_24215, TRIUR3_16630, TRIUR3_15654, TRIUR3_16686, TRIUR3_20459, TRIUR3_14785, TRIUR3_04699, TRIUR3_09829, TRIUR3_24198, TRIUR3_13937, TRIUR3_23411, TRIUR3_29543, TRIUR3_23972, TRIUR3_02137, TRIUR3_29956, EPlTURG00000002166, TRIUR3_08782, TRIUR3_00535, TRIUR3_34873, TRIUR3_08769, TRIUR3_22683,
TRIUR3_07051, TRIUR3_02957, TRIUR3_21272, TRIUR3_20778, TRIUR3_16610, TRIUR3_01534, TRIUR3_08885, TRIUR3_17543, TRIUR3_03555, TRIUR3_26149, TRIUR3_24950, TRIUR3_17545, TRIUR3_06957, TRIUR3_26953, TRIUR3_29814, TRIUR3_30812, TRIUR3_34486, TRIUR3_25718, TRIUR3_04414, TRIUR3_33187, TRIUR3_32296, TRIUR3_17688, TRIUR3_13300, TRIUR3_03078, TRIUR3_20426,
TRIUR3_15464, TRIUR3_29006, TRIUR3_22339, TRIUR3_02465, TRIUR3_31755, TRIUR3_18213, TRIUR3_15393, EPlTURG00000002611, TRIUR3_04358, TRIUR3_27727, TRIUR3_28501, TRIUR3_31587, TRIUR3_31068, TRIUR3_27737, TRIUR3_21002, TRIUR3_28735, TRIUR3_30200, TRIUR3_09187, TRIUR3_12891, TRIUR3_26682, TRIUR3_34665, TRIUR3_09069, TRIUR3_22242, TRIUR3_14240, TRIUR3_25427,
TRIUR3_14992, TRIUR3_01866, TRIUR3_05237, EPlTURG00000000193, TRIUR3_17984, TRIUR3_07913, TRIUR3_33250, TRIUR3_11280, TRIUR3_29177, TRIUR3_20831, TRIUR3_30413, TRIUR3_22419, TRIUR3_13034, TRIUR3_28677, TRIUR3_11225, EPlTURG00000002059, TRIUR3_20793, EPlTURG00000001815, TRIUR3_17716, TRIUR3_21534, TRIUR3_20490, TRIUR3_25554, TRIUR3_16790, TRIUR3_30499, TRIUR3_29081,
TRIUR3_12311, TRIUR3_14720, TRIUR3_07365, TRIUR3_12414, TRIUR3_07692, TRIUR3_15165, TRIUR3_34719, TRIUR3_23822, TRIUR3_21331, EPlTURG00000002103, TRIUR3_24350, TRIUR3_02593, TRIUR3_06317, TRIUR3_24493, TRIUR3_20590, TRIUR3_24781, TRIUR3_06866, TRIUR3_12900, TRIUR3_34924, TRIUR3_07579, EPlTURG00000001652, TRIUR3_19434, TRIUR3_07285, TRIUR3_24208, TRIUR3_11511,
TRIUR3_29077, TRIUR3_30542, TRIUR3_12434, TRIUR3_05400, TRIUR3_19998, TRIUR3_21310, TRIUR3_09496, TRIUR3_01820, TRIUR3_03483, TRIUR3_23128, TRIUR3_15296, TRIUR3_11376, TRIUR3_21495, TRIUR3_01793, TRIUR3_00463, TRIUR3_13157, TRIUR3_07785, TRIUR3_24005, TRIUR3_16725, TRIUR3_21957, TRIUR3_06391, TRIUR3_21172, TRIUR3_27128, TRIUR3_26632, TRIUR3_24445,
TRIUR3_12615, TRIUR3_13172, TRIUR3_33367, TRIUR3_27081, TRIUR3_20911, TRIUR3_14842, TRIUR3_01906, TRIUR3_10327, TRIUR3_27148, TRIUR3_26822, TRIUR3_30725, TRIUR3_29274, TRIUR3_13742, TRIUR3_17317, TRIUR3_21454, TRIUR3_04354, TRIUR3_27921, TRIUR3_07492, TRIUR3_22724, TRIUR3_06138, TRIUR3_31981, TRIUR3_24683, TRIUR3_32512, TRIUR3_30391, TRIUR3_22184,
TRIUR3_13361, TRIUR3_18035, TRIUR3_19631, TRIUR3_20497, TRIUR3_06844, TRIUR3_31324, TRIUR3_03563, TRIUR3_04228, TRIUR3_07280, TRIUR3_06504, TRIUR3_02417, TRIUR3_12724, TRIUR3_12741, TRIUR3_15683, TRIUR3_00739, TRIUR3_03323, TRIUR3_22756, TRIUR3_28974, TRIUR3_05286, TRIUR3_24256, TRIUR3_09457, TRIUR3_01653, TRIUR3_07948, TRIUR3_05883, TRIUR3_18814,
TRIUR3_17063, TRIUR3_11380, TRIUR3_15774, TRIUR3_33997, TRIUR3_33928, TRIUR3_11284, TRIUR3_03425, TRIUR3_13698, EPlTURG00000001693, TRIUR3_34039, TRIUR3_20307, TRIUR3_33868, TRIUR3_25763, TRIUR3_20684, TRIUR3_25275, TRIUR3_13931, TRIUR3_01367, TRIUR3_06938, TRIUR3_11657, TRIUR3_15252, TRIUR3_16603, TRIUR3_16762, TRIUR3_33438, TRIUR3_28512, TRIUR3_06861,
TRIUR3_03798, TRIUR3_06319, TRIUR3_00533, TRIUR3_29145, TRIUR3_12949, TRIUR3_17497, TRIUR3_02611, TRIUR3_29192, TRIUR3_02449, TRIUR3_02824, TRIUR3_07911, TRIUR3_20815, TRIUR3_26898, TRIUR3_26060, TRIUR3_30818, TRIUR3_35058, TRIUR3_25988, TRIUR3_04347, TRIUR3_15703, TRIUR3_30615, TRIUR3_24864, TRIUR3_14085, TRIUR3_22579, TRIUR3_13475, TRIUR3_22330,
TRIUR3_17895, EPlTURG00000000213, TRIUR3_15513, TRIUR3_23576, TRIUR3_33059, TRIUR3_33877, TRIUR3_17859, TRIUR3_13446, TRIUR3_04489, TRIUR3_00972, TRIUR3_19207, TRIUR3_33651, TRIUR3_26376, TRIUR3_00182, TRIUR3_07912, TRIUR3_34638, TRIUR3_25489, TRIUR3_20809, TRIUR3_09123, TRIUR3_24702, TRIUR3_17988, TRIUR3_10919, TRIUR3_22280, TRIUR3_25588, TRIUR3_26036,
TRIUR3_32549, TRIUR3_28647, TRIUR3_09456, TRIUR3_01977, TRIUR3_10542, TRIUR3_06783, TRIUR3_17298, TRIUR3_04496, TRIUR3_30651, TRIUR3_19515, TRIUR3_06280, TRIUR3_08179, TRIUR3_33812, TRIUR3_07494, TRIUR3_01816, TRIUR3_01141, TRIUR3_13656, TRIUR3_22236, TRIUR3_03052, TRIUR3_10247, TRIUR3_26127, TRIUR3_18775, TRIUR3_03499, EPlTURG00000001200, TRIUR3_32352,
TRIUR3_00864, TRIUR3_23255, TRIUR3_34526, TRIUR3_30613, TRIUR3_23941, TRIUR3_00576, TRIUR3_24186, TRIUR3_23288, TRIUR3_03799, TRIUR3_25927, EPlTURG00000000493, TRIUR3_09795, TRIUR3_20749, TRIUR3_28374, TRIUR3_20391, TRIUR3_20663, TRIUR3_20769, TRIUR3_21437, TRIUR3_02925, TRIUR3_22002, TRIUR3_15788, TRIUR3_15328, TRIUR3_20570, TRIUR3_19399, TRIUR3_21282,
TRIUR3_25368, TRIUR3_25268, TRIUR3_22752, TRIUR3_34268, TRIUR3_11482, TRIUR3_16459, TRIUR3_01917, TRIUR3_06553, TRIUR3_19750, TRIUR3_05953, TRIUR3_13712, TRIUR3_31410, TRIUR3_02255, TRIUR3_24783, TRIUR3_17247, TRIUR3_19817, TRIUR3_17959, TRIUR3_07928, TRIUR3_23419, TRIUR3_25733, TRIUR3_30903, TRIUR3_14470, TRIUR3_27711, TRIUR3_03726, TRIUR3_10399,
TRIUR3_29979, TRIUR3_06273, TRIUR3_14063, TRIUR3_14338, TRIUR3_05283, TRIUR3_17047, TRIUR3_18272, TRIUR3_17060, TRIUR3_15430, TRIUR3_00312, TRIUR3_26146, TRIUR3_30286, TRIUR3_03730, TRIUR3_06886, TRIUR3_35438, EPlTURG00000010056, TRIUR3_14049, TRIUR3_01201, TRIUR3_20657, TRIUR3_29960, TRIUR3_10348, TRIUR3_33210, TRIUR3_09478, TRIUR3_27749, TRIUR3_14109,
TRIUR3_06690, TRIUR3_03661, TRIUR3_17690, TRIUR3_31089, TRIUR3_17428, TRIUR3_19095, TRIUR3_19228, TRIUR3_29908, TRIUR3_20944, TRIUR3_29369, TRIUR3_13371, TRIUR3_04803, TRIUR3_27843, TRIUR3_24343, TRIUR3_32020, TRIUR3_28537, TRIUR3_13909, TRIUR3_21041, TRIUR3_02361, TRIUR3_25480, TRIUR3_13573, TRIUR3_33050, TRIUR3_27668, TRIUR3_20021, TRIUR3_12395,
TRIUR3_27221, TRIUR3_25028, TRIUR3_24860, TRIUR3_17283, TRIUR3_14106, TRIUR3_01628, TRIUR3_05877, TRIUR3_20798, TRIUR3_13013, TRIUR3_14715, TRIUR3_07418
